Organism: Vagococcus hydrophili. Proteins placed by automatic annotation (unreviewed entries).

Sub-pathway: acetyl-CoA from acetate
Step 1 of 2: acetate kinase (EC 2.7.2.1). Genes: ackA (G7082_00715, A0A6G8AQD5), ackA (G7082_03680, A0A6G8ART4)
  acetate + ATP = acetyl phosphate + ADP [RHEA:11352]

Pathway: acetyl-CoA biosynthesis (metabolic intermediate biosynthesis) in Vagococcus hydrophili.
